Protein modification > lipidation > glycophosphatidylinositol (GPI) anchor addition > GPI pre-assembly > GPI N-acetylglucosamine transferase complex
Beta vulgaris subsp. vulgaris, MapMan bin assignment (MapMan store resource 534)

Identifier: 18.3.4.1.1
Parent bin: Protein modification > lipidation > glycophosphatidylinositol (GPI) anchor addition > GPI pre-assembly
Child terms with annotated genes: Protein modification > lipidation > glycophosphatidylinositol (GPI) anchor addition > GPI pre-assembly > GPI N-acetylglucosamine transferase complex > component PIG-A (1); Protein modification > lipidation > glycophosphatidylinositol (GPI) anchor addition > GPI pre-assembly > GPI N-acetylglucosamine transferase complex > component PIG-C (1); Protein modification > lipidation > glycophosphatidylinositol (GPI) anchor addition > GPI pre-assembly > GPI N-acetylglucosamine transferase complex > component PIG-P (1); Protein modification > lipidation > glycophosphatidylinositol (GPI) anchor addition > GPI pre-assembly > GPI N-acetylglucosamine transferase complex > component PIG-Q (1); Protein modification > lipidation > glycophosphatidylinositol (GPI) anchor addition > GPI pre-assembly > GPI N-acetylglucosamine transferase complex > component PIG-Y (1)

Protein modification > lipidation > glycophosphatidylinositol (GPI) anchor addition > GPI pre-assembly > GPI N-acetylglucosamine transferase complex > component PIG-A (1):
bv2_032740_okfu

Protein modification > lipidation > glycophosphatidylinositol (GPI) anchor addition > GPI pre-assembly > GPI N-acetylglucosamine transferase complex > component PIG-C (1):
bv9_211390_ffdg

Protein modification > lipidation > glycophosphatidylinositol (GPI) anchor addition > GPI pre-assembly > GPI N-acetylglucosamine transferase complex > component PIG-P (1):
bv8_197500_kict

Protein modification > lipidation > glycophosphatidylinositol (GPI) anchor addition > GPI pre-assembly > GPI N-acetylglucosamine transferase complex > component PIG-Q (1):
bv3_062330_szpa

Protein modification > lipidation > glycophosphatidylinositol (GPI) anchor addition > GPI pre-assembly > GPI N-acetylglucosamine transferase complex > component PIG-Y (1):
bv4_073150_xjup
